Chlorella Ohadii GEM (fayazsoleymani/c_ohadii_GEM): vitamin E biosynthesis (tocopherols)
Organism: Chlorella ohadii
7 reactions and 6 genes.

- 2-methyl-6-phytyl-1,4-benzoquinol + S-adenosyl-L-methionine => 2,3-dimethyl-6-phytyl-1,4-benzoquinol + S-adenosyl-L-homocysteine + H+ in the chloroplast. 2-methyl-6-phytyl-1,4-benzoquinone methyltransferase;2-methyl-6-phytyl-1,4-benzoquinol methyltransferase (EC 2.1.1.295), encoded by KAI7837904.1.
- 2-methyl-6-phytyl-1,4-benzoquinol => delta-tocopherol in the cytoplasm. delta-tocopherol cyclase;2-methyl-6-phytyl-1,4-benzoquinone cyclase (EC 5.5.1.24), encoded by KAI7840314.1.
- delta-tocopherol + S-adenosyl-L-methionine => S-adenosyl-L-homocysteine + beta-tocopherol + H+ in the cytoplasm. delta-tocopherol methyltransferase (EC 2.1.1.95), encoded by KAI7842419.1.
- oxygen + 3-(4-hydroxyphenyl)pyruvate => CO2 + homogentisate in the cytoplasm. 4-hydroxyphenylpyruvate dioxygenase (EC 1.13.11.27), encoded by KAI7838945.1 or KAI7838946.1.
- 2,3-dimethyl-6-phytyl-1,4-benzoquinol => gamma-tocopherol in the cytoplasm. gamma-tocopherol cyclase;2,3-dimethyl-6-phytyl-1,4-benzoquinone cyclase (EC 5.5.1.24), encoded by KAI7840314.1.
- gamma-tocopherol + S-adenosyl-L-methionine => S-adenosyl-L-homocysteine + H+ + alpha-tocopherol in the cytoplasm. gamma-tocopherol methyltransferase (EC 2.1.1.95), encoded by KAI7842419.1.
- homogentisate + H+ + phytyl diphosphate => diphosphate + CO2 + 2-methyl-6-phytyl-1,4-benzoquinol in the thylakoidPlastid. homogentisate phytyltransferase (EC 2.5.1.115), encoded by KAI7843132.1.

Genes: KAI7842419.1, KAI7837904.1, KAI7840314.1, KAI7838945.1, KAI7838946.1, KAI7843132.1